One subsystem of Path2Models BMID000000141402, a genome-scale metabolic model of Burkholderia sp. (strain 383): 1 reaction and 1 gene.
The model assigns no subsystems; reactions are grouped by the KEGG pathway of their KEGG reaction, so a group may be only a fragment of its pathway. Arrows are two-way because the pipeline did not curate directions.

reaction | equation | compartment | EC | gene rule | PMID
delta2-isopentenyl-diphosphate:tRNA isopentenyltransferase | Dimethylallyl diphosphate + polynucleotide ⇌ diphosphate(3-) + tRNA containing 6-isopentenyladenosine | intracellular | 2.5.1.75, 2.5.1.8 | Bcep18194_A3852 | -

Subsystem: Zeatin biosynthesis